Pentose phosphate pathway in Sphingorhabdus marina DSM 22363
Subsystem of EMBL GEMs Sphingorhabdus marina DSM 22363, a genome-scale metabolic model of Sphingorhabdus marina DSM 22363. It holds 12 reactions and 10 genes.
The model file names no subsystems; reactions are grouped by the subsystem or pathway that their identifiers have in BiGG, VMH, KEGG or MetaCyc, so a group may be only a fragment of its pathway.

1. Glucose 6-phosphate dehydrogenase, EC 1.1.1.49
   D-Glucose 6-phosphate + Nicotinamide adenine dinucleotide phosphate <-> 6-phospho-D-glucono-1,5-lactone + H+ + Nicotinamide adenine dinucleotide phosphate - reduced  (cytosol)

2. 6-phosphogluconolactonase, EC 3.1.1.31
   6-phospho-D-glucono-1,5-lactone + H2O -> 6-Phospho-D-gluconate + H+  (cytosol)
   Genes: WP_074204815.1

3. 6-phosphogluconate dehydratase, EC 4.2.1.12
   6-Phospho-D-gluconate -> 2-Dehydro-3-deoxy-D-gluconate 6-phosphate + H2O  (cytosol)
   Genes: WP_074205129.1

4. 2-dehydro-3-deoxy-phosphogluconate aldolase, EC 4.1.2.55
   2-Dehydro-3-deoxy-D-gluconate 6-phosphate -> Glyceraldehyde 3-phosphate + Pyruvate  (cytosol)
   Genes: WP_074205039.1

5. Transaldolase, EC 2.2.1.2
   Glyceraldehyde 3-phosphate + Sedoheptulose 7-phosphate <-> D-Erythrose 4-phosphate + D-Fructose 6-phosphate  (cytosol)
   Genes: WP_074205874.1

6. Sedoheptulose 1,7-bisphosphate D-glyceraldehyde-3-phosphate-lyase, EC 4.1.2.13
   Sedoheptulose 1,7-bisphosphate <-> Dihydroxyacetone phosphate + D-Erythrose 4-phosphate  (cytosol)
   Genes: WP_074205646.1

7. Transketolase, EC 2.2.1.1
   D-Erythrose 4-phosphate + D-Xylulose 5-phosphate <-> D-Fructose 6-phosphate + Glyceraldehyde 3-phosphate  (cytosol)
   Genes: WP_074205649.1

8. Transketolase, EC 2.2.1.1
   Alpha-D-Ribose 5-phosphate + D-Xylulose 5-phosphate <-> Glyceraldehyde 3-phosphate + Sedoheptulose 7-phosphate  (cytosol)
   Genes: WP_074205649.1

9. Phosphofructokinase (s7p), EC 2.7.1.11
   ATP + Sedoheptulose 7-phosphate -> ADP + H+ + Sedoheptulose 1,7-bisphosphate  (cytosol)
   Genes: WP_074205686.1

10. Glucose 6 phosphate isomerase, EC 5.3.1.9
   D-Glucose 6-phosphate <-> Beta D glucose 6 phosphate  (cytosol)
   Genes: WP_074205488.1

11. Ribose-5-phosphate isomerase, EC 5.3.1.6
   Alpha-D-Ribose 5-phosphate <-> D-Ribulose 5-phosphate  (cytosol)
   Genes: WP_074205750.1

12. Ribulose 5-phosphate 3-epimerase, EC 5.1.3.1
   D-Ribulose 5-phosphate <-> D-Xylulose 5-phosphate  (cytosol)
   Genes: WP_074203889.1